L-histidine biosynthesis in Cohnella fermenti

Class: Amino-acid biosynthesis. Proteins placed by automatic annotation (unreviewed entries).

Sub-pathway: L-histidine from 5-phospho-alpha-D-ribose 1-diphosphate
Step 1 of 9: ATP phosphoribosyltransferase (EC 2.4.2.17). Genes: hisG (E6C55_32835, A0A4S4BKD4)
  1-(5-phospho-beta-D-ribosyl)-ATP + diphosphate = 5-phospho-alpha-D-ribose 1-diphosphate + ATP [RHEA:18473]
Step 3 of 9: phosphoribosyl-AMP cyclohydrolase (EC 3.5.4.19); phosphoribosyl-ATP diphosphatase (EC 3.6.1.31). Genes: hisI (E6C55_32865, A0A4S4BER6)
  1-(5-phospho-beta-D-ribosyl)-5'-AMP + H2O = 1-(5-phospho-beta-D-ribosyl)-5-[(5-phospho-beta-D-ribosylamino)methylideneamino]imidazole-4-carboxamide [RHEA:20049]
  1-(5-phospho-beta-D-ribosyl)-ATP + H2O = 1-(5-phospho-beta-D-ribosyl)-5'-AMP + diphosphate + H(+) [RHEA:22828]
Step 5 of 9: imidazole glycerol-phosphate synthase (EC 4.3.2.10). Genes: hisF (E6C55_32860, A0A4S4BEI0)
  5-[(5-phospho-1-deoxy-D-ribulos-1-ylimino)methylamino]-1-(5-phospho-beta-D-ribosyl)imidazole-4-carboxamide + L-glutamine = D-erythro-1-(imidazol-4-yl)glycerol 3-phosphate + 5-amino-1-(5-phospho-beta-D-ribosyl)imidazole-4-carboxamide + L-glutamate + H(+) [RHEA:24793]
Step 5 of 9: imidazole glycerol-phosphate synthase (EC 4.3.2.10); glutaminase (EC 3.5.1.2). Genes: hisH (E6C55_32850, A0A4S4BGU3)
  5-[(5-phospho-1-deoxy-D-ribulos-1-ylimino)methylamino]-1-(5-phospho-beta-D-ribosyl)imidazole-4-carboxamide + L-glutamine = D-erythro-1-(imidazol-4-yl)glycerol 3-phosphate + 5-amino-1-(5-phospho-beta-D-ribosyl)imidazole-4-carboxamide + L-glutamate + H(+) [RHEA:24793]
  L-glutamine + H2O = L-glutamate + NH4(+) [RHEA:15889]
Step 6 of 9: imidazoleglycerol-phosphate dehydratase (EC 4.2.1.19). Genes: hisB (E6C55_32845, A0A4S4BEY8)
  D-erythro-1-(imidazol-4-yl)glycerol 3-phosphate = 3-(imidazol-4-yl)-2-oxopropyl phosphate + H2O [RHEA:11040]
Step 7 of 9: histidinol-phosphate transaminase (EC 2.6.1.9). Genes: hisC (E6C55_14315, A0A4S4BTI5), hisC (E6C55_14540, A0A4S4BTQ5)
  L-histidinol phosphate + 2-oxoglutarate = 3-(imidazol-4-yl)-2-oxopropyl phosphate + L-glutamate [RHEA:23744]
Step 8 of 9: histidinol-phosphatase (EC 3.1.3.15). Genes: E6C55_17770 (A0A4S4BQ74), hisJ (E6C55_16550, A0A4S4BQP5)
  L-histidinol phosphate + H2O = L-histidinol + phosphate [RHEA:14465]
Step 9 of 9: histidinol dehydrogenase (EC 1.1.1.23). Genes: hisD (E6C55_32840, A0A4V3WDL8)
  L-histidinol + 2 NAD(+) + H2O = L-histidine + 2 NADH + 3 H(+) [RHEA:20641]

Not placed at a step:
Other members. Genes: hisZ (E6C55_32830, A0A4S4BEF1)
